Amino Acid Metabolism in Kiritimatiella glycovorans L21 Fru AB
Subsystem of EMBL GEMs Kiritimatiella glycovorans L21 Fru AB, a genome-scale metabolic model of Kiritimatiella glycovorans L21 Fru AB. It holds 11 reactions and 6 genes.
The model file names no subsystems; reactions are grouped by the subsystem or pathway that their identifiers have in BiGG, VMH, KEGG or MetaCyc, so a group may be only a fragment of its pathway.

reaction | equation | compartment | EC | gene rule | PMID
CITMS: Citramalate synthase | Acetyl-CoA + H2O + Pyruvate → Coenzyme A + H+ + Citramalate | cytosol | - | WP_052882349.1 | -
CITCIa: Citramalate dehydratase | Citramalate ⇌ H2O + Citraconate | cytosol | - | - | -
CITCIb: 3-methylmalate hydratase | H2O + Citraconate ⇌ D-erythro-3-Methylmalate | cytosol | 4.2.1.35 | - | -
3MMD: 3-methylmalate dehydrogenase | Nicotinamide adenine dinucleotide + D-erythro-3-Methylmalate → H+ + Nicotinamide adenine dinucleotide - reduced + 2-methyl-3-oxosuccinate | cytosol | 1.1.1 | - | -
MOSDC: 2-methyl-3-oxosuccinate decarboxylation | H+ + 2-methyl-3-oxosuccinate → 2-Oxobutanoate + CO2 | cytosol | 4.1.1.3 | none (spontaneous) | -
CSPMDDH: Carboxyspermidine dehydrogenase | L-Aspartate 4-semialdehyde + H+ + Nicotinamide adenine dinucleotide phosphate - reduced + Putrescine → H2O + Nicotinamide adenine dinucleotide phosphate + Carboxyspermidine | cytosol | 1.5.1.43 | WP_052882015.1 | -
CSPMDDC: Carboxynorspermidine decarboxylase | H+ + Carboxyspermidine → CO2 + Spermidine | cytosol | 4.1.1.96 | WP_052882014.1 | -
ORNTAC: Ornithine transacetylase | N2-Acetyl-L-ornithine + L-Glutamate ⇌ N-Acetyl-L-glutamate + Ornithine | cytosol | 2.3.1.35 | WP_052881124.1 | -
PACCOAL2: Phenylacetate-CoA ligase (hydroxyphenylacetate) | ATP + Coenzyme A + 4-Hydroxyphenylacetate → AMP + Diphosphate + 4 Hydroxyphenylacetyl CoA C29H42N7O18P3S | cytosol | 6.2.1.- | WP_052881207.1 or WP_052882735.1 | -
PACCOAL3: Phenylacetate-CoA ligase (indoleacetate) | ATP + Coenzyme A + Indole 3 acetate → AMP + Diphosphate + S-2-(indol-3-yl)acetyl-CoA | cytosol | - | WP_052881207.1 or WP_052882735.1 | -
STPT1: Phosphoserine:homoserine phosphotransferase | L-Homoserine + O-Phospho-L-serine → O-Phospho-L-homoserine + L-Serine | cytosol | - | - | -

Genes: WP_052882349.1, WP_052882014.1, WP_052882015.1, WP_052881124.1, WP_052881207.1, WP_052882735.1